L-serine biosynthesis in Planktosalinus lacus

Class: Amino-acid biosynthesis. Proteins placed by automatic annotation (unreviewed entries).

Sub-pathway: L-serine from 3-phospho-D-glycerate
Step 2 of 3: phosphoserine transaminase (EC 2.6.1.52). Genes: serC (GCM10011312_15970, A0A8J2VAG6)
  O-phospho-L-serine + 2-oxoglutarate = 3-phosphooxypyruvate + L-glutamate [RHEA:14329]
  4-(phosphooxy)-L-threonine + 2-oxoglutarate = (R)-3-hydroxy-2-oxo-4-phosphooxybutanoate + L-glutamate [RHEA:16573]
